Protein glycosylation in Kribbella qitaiheensis

Class: Protein modification. Proteins placed by automatic annotation (unreviewed entries).

Other members. Genes: F1D05_12985 (A0A7G6WXE4)
